A KEGG organism pathway
Organism: Bradyrhizobium xenonodulans (Prokaryotes > Bacteria > Alphaproteobacteria > Bradyrhizobium)
The steps and any description are KEGG's general ones. This genome's genes are matched to them by orthology.
Only part of this genome's gene assignments is listed here.

## Reaction sequence 1 (genes listed for only part of it)
(1) Palmitoyl-CoA => trans-Hexadec-2-enoyl-CoA. Palmitoyl-CoA + FAD <=> trans-Hexadec-2-enoyl-CoA + FADH2 (R01279, EC 1.3.8.7). Catalysed by acyl-CoA dehydrogenase: I3J27_13710.
(2) trans-Hexadec-2-enoyl-CoA <=> (S)-3-Hydroxyhexadecanoyl-CoA. (S)-3-Hydroxyhexadecanoyl-CoA <=> trans-Hexadec-2-enoyl-CoA + H2O (R04738, EC 4.2.1.17). Catalysed by enoyl-CoA hydratase: I3J27_11535; 3-hydroxyacyl-CoA dehydrogenase / enoyl-CoA hydratase / 3-hydroxybutyryl-CoA epimerase: I3J27_03640, I3J27_08270.
(3) (S)-3-Hydroxyhexadecanoyl-CoA <=> 3-Oxopalmitoyl-CoA. (S)-3-Hydroxyhexadecanoyl-CoA + NAD+ <=> 3-Oxopalmitoyl-CoA + NADH + H+ (R04737, EC 1.1.1.35). Catalysed by 3-hydroxyacyl-CoA dehydrogenase / enoyl-CoA hydratase / 3-hydroxybutyryl-CoA epimerase: I3J27_03640, I3J27_08270; 3-hydroxyacyl-CoA dehydrogenase: I3J27_33775, I3J27_35945.
(4) 3-Oxopalmitoyl-CoA <=> Tetradecanoyl-CoA + Acetyl-CoA. Reaction R03991.
(5) Tetradecanoyl-CoA => trans-Tetradec-2-enoyl-CoA. Tetradecanoyl-CoA + FAD <=> trans-Tetradec-2-enoyl-CoA + FADH2 (R03990, EC 1.3.8.7). Catalysed by acyl-CoA dehydrogenase: I3J27_13710.
(6) trans-Tetradec-2-enoyl-CoA <=> (S)-3-Hydroxytetradecanoyl-CoA. (S)-3-Hydroxytetradecanoyl-CoA <=> trans-Tetradec-2-enoyl-CoA + H2O (R04740, EC 4.2.1.17). Catalysed by enoyl-CoA hydratase: I3J27_11535; 3-hydroxyacyl-CoA dehydrogenase / enoyl-CoA hydratase / 3-hydroxybutyryl-CoA epimerase: I3J27_03640, I3J27_08270.
(7) (S)-3-Hydroxytetradecanoyl-CoA <=> 3-Oxotetradecanoyl-CoA. (S)-3-Hydroxytetradecanoyl-CoA + NAD+ <=> 3-Oxotetradecanoyl-CoA + NADH (R04739, EC 1.1.1.35). Catalysed by 3-hydroxyacyl-CoA dehydrogenase / enoyl-CoA hydratase / 3-hydroxybutyryl-CoA epimerase: I3J27_03640, I3J27_08270; 3-hydroxyacyl-CoA dehydrogenase: I3J27_33775, I3J27_35945.
(8) 3-Oxotetradecanoyl-CoA <=> Lauroyl-CoA + Acetyl-CoA. Reaction R03858.
(9) Lauroyl-CoA => 2-trans-Dodecenoyl-CoA. Lauroyl-CoA + FAD <=> 2-trans-Dodecenoyl-CoA + FADH2 (R03857, EC 1.3.8.7). Catalysed by acyl-CoA dehydrogenase: I3J27_13710.
(10) 2-trans-Dodecenoyl-CoA <=> (S)-3-Hydroxydodecanoyl-CoA. (S)-3-Hydroxydodecanoyl-CoA <=> 2-trans-Dodecenoyl-CoA + H2O (R04170, EC 4.2.1.17). Catalysed by enoyl-CoA hydratase: I3J27_11535; 3-hydroxyacyl-CoA dehydrogenase / enoyl-CoA hydratase / 3-hydroxybutyryl-CoA epimerase: I3J27_03640, I3J27_08270.
(11) (S)-3-Hydroxydodecanoyl-CoA <=> 3-Oxododecanoyl-CoA. (S)-3-Hydroxydodecanoyl-CoA + NAD+ <=> 3-Oxododecanoyl-CoA + NADH + H+ (R04741, EC 1.1.1.35). Catalysed by 3-hydroxyacyl-CoA dehydrogenase / enoyl-CoA hydratase / 3-hydroxybutyryl-CoA epimerase: I3J27_03640, I3J27_08270; 3-hydroxyacyl-CoA dehydrogenase: I3J27_33775, I3J27_35945.
(12) 3-Oxododecanoyl-CoA <=> Decanoyl-CoA + Acetyl-CoA. Reaction R04742.
(13) Decanoyl-CoA => trans-Dec-2-enoyl-CoA. Decanoyl-CoA + FAD <=> trans-Dec-2-enoyl-CoA + FADH2 (R04754, EC 1.3.8.7). Catalysed by acyl-CoA dehydrogenase: I3J27_13710.
(14) trans-Dec-2-enoyl-CoA <=> (S)-Hydroxydecanoyl-CoA. (S)-Hydroxydecanoyl-CoA <=> trans-Dec-2-enoyl-CoA + H2O (R04744, EC 4.2.1.17). Catalysed by enoyl-CoA hydratase: I3J27_11535; 3-hydroxyacyl-CoA dehydrogenase / enoyl-CoA hydratase / 3-hydroxybutyryl-CoA epimerase: I3J27_03640, I3J27_08270.
(15) (S)-Hydroxydecanoyl-CoA <=> 3-Oxodecanoyl-CoA. (S)-Hydroxydecanoyl-CoA + NAD+ <=> 3-Oxodecanoyl-CoA + NADH + H+ (R04743, EC 1.1.1.35). Catalysed by 3-hydroxyacyl-CoA dehydrogenase: I3J27_33775, I3J27_35945.
(16) 3-Oxodecanoyl-CoA <=> Octanoyl-CoA + Acetyl-CoA. Reaction R03778.
(17) Octanoyl-CoA => trans-Oct-2-enoyl-CoA. Octanoyl-CoA + FAD <=> trans-Oct-2-enoyl-CoA + FADH2 (R03777, EC 1.3.8.7). Catalysed by acyl-CoA dehydrogenase: I3J27_13710.
(18) trans-Oct-2-enoyl-CoA <=> (S)-3-Hydroxyoctanoyl-CoA. (S)-3-Hydroxyoctanoyl-CoA <=> trans-Oct-2-enoyl-CoA + H2O (R04746, EC 4.2.1.17). Catalysed by enoyl-CoA hydratase: I3J27_11535; 3-hydroxyacyl-CoA dehydrogenase / enoyl-CoA hydratase / 3-hydroxybutyryl-CoA epimerase: I3J27_03640, I3J27_08270.
(19) (S)-3-Hydroxyoctanoyl-CoA <=> 3-Oxooctanoyl-CoA. (S)-3-Hydroxyoctanoyl-CoA + NAD+ <=> 3-Oxooctanoyl-CoA + NADH + H+ (R04745, EC 1.1.1.35). Catalysed by 3-hydroxyacyl-CoA dehydrogenase / enoyl-CoA hydratase / 3-hydroxybutyryl-CoA epimerase: I3J27_03640, I3J27_08270; 3-hydroxyacyl-CoA dehydrogenase: I3J27_33775, I3J27_35945.
(20) 3-Oxooctanoyl-CoA <=> Hexanoyl-CoA + Acetyl-CoA. Reaction R04747.
(21) Hexanoyl-CoA => trans-Hex-2-enoyl-CoA. Hexanoyl-CoA + FAD <=> trans-Hex-2-enoyl-CoA + FADH2 (R04751, EC 1.3.8.7). Catalysed by acyl-CoA dehydrogenase: I3J27_13710.
(22) trans-Hex-2-enoyl-CoA <=> (S)-Hydroxyhexanoyl-CoA. (S)-Hydroxyhexanoyl-CoA <=> trans-Hex-2-enoyl-CoA + H2O (R04749, EC 4.2.1.17). Catalysed by enoyl-CoA hydratase: I3J27_11535; 3-hydroxyacyl-CoA dehydrogenase / enoyl-CoA hydratase / 3-hydroxybutyryl-CoA epimerase: I3J27_03640, I3J27_08270.
(23) (S)-Hydroxyhexanoyl-CoA <=> 3-Oxohexanoyl-CoA. (S)-Hydroxyhexanoyl-CoA + NAD+ <=> 3-Oxohexanoyl-CoA + NADH + H+ (R04748, EC 1.1.1.35). Catalysed by 3-hydroxyacyl-CoA dehydrogenase / enoyl-CoA hydratase / 3-hydroxybutyryl-CoA epimerase: I3J27_03640, I3J27_08270; 3-hydroxyacyl-CoA dehydrogenase: I3J27_33775, I3J27_35945.
(24) 3-Oxohexanoyl-CoA <=> Butanoyl-CoA + Acetyl-CoA. Acetyl-CoA + Butanoyl-CoA <=> CoA + 3-Oxohexanoyl-CoA (R01177, EC 2.3.1.9). Catalysed by acetyl-CoA C-acetyltransferase: I3J27_02705, I3J27_03645, I3J27_04865, I3J27_05975, I3J27_08265, I3J27_10995, I3J27_15660, I3J27_15800, I3J27_22870, I3J27_26880, I3J27_32375, I3J27_32400, I3J27_33770, I3J27_35935.
(25) Butanoyl-CoA => Crotonoyl-CoA. Butanoyl-CoA + FAD <=> FADH2 + Crotonoyl-CoA (R01175, EC 1.3.8.7). Catalysed by acyl-CoA dehydrogenase: I3J27_13710.
(26) Crotonoyl-CoA <=> (S)-3-Hydroxybutanoyl-CoA. (S)-3-Hydroxybutanoyl-CoA <=> Crotonoyl-CoA + H2O (R03026, EC 4.2.1.17). Catalysed by enoyl-CoA hydratase: I3J27_11535; 3-hydroxyacyl-CoA dehydrogenase / enoyl-CoA hydratase / 3-hydroxybutyryl-CoA epimerase: I3J27_03640, I3J27_08270.
(27) (S)-3-Hydroxybutanoyl-CoA <=> Acetoacetyl-CoA. (S)-3-Hydroxybutanoyl-CoA + NAD+ <=> Acetoacetyl-CoA + NADH + H+ (R01975, EC 1.1.1.35). Catalysed by 3-hydroxyacyl-CoA dehydrogenase / enoyl-CoA hydratase / 3-hydroxybutyryl-CoA epimerase: I3J27_03640, I3J27_08270; 3-hydroxyacyl-CoA dehydrogenase: I3J27_33775, I3J27_35945.
(28) Acetoacetyl-CoA <=> Acetyl-CoA. 2 Acetyl-CoA <=> CoA + Acetoacetyl-CoA (R00238, EC 2.3.1.9). Catalysed by acetyl-CoA C-acetyltransferase: I3J27_02705, I3J27_03645, I3J27_04865, I3J27_05975, I3J27_08265, I3J27_10995, I3J27_15660, I3J27_15800, I3J27_22870, I3J27_26880, I3J27_32375, I3J27_32400, I3J27_33770, I3J27_35935.

## Further reactions
- Hexadecanoic acid <=> Palmitoyl-CoA. ATP + Hexadecanoic acid + CoA <=> AMP + Palmitoyl-CoA + Diphosphate (R01280, EC 6.2.1.3). Catalysed by long-chain-fatty-acid---CoA ligase: I3J27_36340.
- (S)-3-Hydroxybutanoyl-CoA <=> (R)-3-Hydroxybutanoyl-CoA (R03276, EC 5.1.2.3). Catalysed by 3-hydroxyacyl-CoA dehydrogenase / enoyl-CoA hydratase / 3-hydroxybutyryl-CoA epimerase: I3J27_03640, I3J27_08270.
- Glutaryl-CoA => Crotonoyl-CoA. Glutaryl-CoA + FAD <=> FADH2 + Crotonoyl-CoA + CO2 (R02487, EC 1.3.8.6). Catalysed by glutaryl-CoA dehydrogenase: I3J27_09405.
- Primary alcohol <=> Aldehyde. Primary alcohol + NAD+ <=> Aldehyde + NADH + H+ (R00623, EC 1.1.1.1). Catalysed by S-(hydroxymethyl)glutathione dehydrogenase / alcohol dehydrogenase: I3J27_27105; alcohol dehydrogenase, propanol-preferring: I3J27_16650.
- Aldehyde <=> Fatty acid. Aldehyde + NAD+ + H2O <=> Fatty acid + NADH + H+ (R00631, EC 1.2.1.3). Catalysed by aldehyde dehydrogenase (NAD+): I3J27_14920.
- Oxidized rubredoxin => Reduced rubredoxin. 2 Reduced rubredoxin + NAD+ + H+ <=> 2 Oxidized rubredoxin + NADH (R02000, EC 1.18.1.3). Catalysed by 3-phenylpropionate/trans-cinnamate dioxygenase ferredoxin reductase component: I3J27_10515, I3J27_30120.

Name of this pathway: Fatty acid degradation - Bradyrhizobium xenonodulans
KEGG pathway bxn00071
Class: Metabolism > Lipid metabolism

## Modules complete in this genome
- beta-Oxidation, acyl-CoA synthesis (M00086)
- beta-Oxidation (M00087)
